Molybdopterin biosynthesis in Aeromicrobium piscarium

Class: Cofactor biosynthesis. Proteins placed by automatic annotation (unreviewed entries).

Member: molybdopterin molybdotransferase (EC 2.10.1.1). Genes: FNM00_03145 (A0A554SGF5), FNM00_02770 (A0A554SQ81)
  adenylyl-molybdopterin + molybdate = Mo-molybdopterin + AMP + H(+) [RHEA:35047]
Member: GTP 3',8-cyclase (EC 4.1.99.22). Genes: moaA (FNM00_03120, A0A554SGH2)
  GTP + AH2 + S-adenosyl-L-methionine = (8S)-3',8-cyclo-7,8-dihydroguanosine 5'-triphosphate + 5'-deoxyadenosine + L-methionine + A + H(+) [RHEA:49576]
Member: cyclic pyranopterin monophosphate synthase (EC 4.6.1.17). Genes: moaC (FNM00_03150, A0A554SGG9)
  (8S)-3',8-cyclo-7,8-dihydroguanosine 5'-triphosphate = cyclic pyranopterin phosphate + diphosphate [RHEA:49580]
Other members. Genes: FNM00_03155 (A0A554SGG5)
